Valine, leucine and isoleucine biosynthesis - Moniliophthora roreri
KEGG pathway mrr00290
Organism: Moniliophthora roreri (Eukaryotes > Fungi > Basidiomycetes > Agaricomycetes)
The steps and any description are KEGG's general ones. This genome's genes are matched to them by orthology.
Class: Metabolism > Amino acid metabolism

## Valine/isoleucine biosynthesis, pyruvate => valine / 2-oxobutanoate => isoleucine (module M00019, complete in this genome)
(1) Pyruvate => (S)-2-Acetolactate. (S)-2-Acetolactate + CO2 <=> 2 Pyruvate (R00226, EC 2.2.1.6). Catalysed by acetolactate synthase I/II/III large subunit: Moror_5195; acetolactate synthase I/III small subunit: Moror_9027.
(2) (S)-2-Acetolactate <=> 3-Hydroxy-3-methyl-2-oxobutanoic acid (R05071, EC 1.1.1.86). Catalysed by ketol-acid reductoisomerase: Moror_4591, Moror_13644.
(3) 3-Hydroxy-3-methyl-2-oxobutanoic acid <=> (R)-2,3-Dihydroxy-3-methylbutanoate. (R)-2,3-Dihydroxy-3-methylbutanoate + NADP+ <=> 3-Hydroxy-3-methyl-2-oxobutanoic acid + NADPH + H+ (R04440, EC 1.1.1.86). Catalysed by ketol-acid reductoisomerase: Moror_4591, Moror_13644.
  Alternative to steps 2-3: (S)-2-Acetolactate => (R)-2,3-Dihydroxy-3-methylbutanoate. (R)-2,3-Dihydroxy-3-methylbutanoate + NADP+ <=> (S)-2-Acetolactate + NADPH + H+ (R04439, EC 1.1.1.86). Catalysed by ketol-acid reductoisomerase: Moror_4591, Moror_13644.
(4) (R)-2,3-Dihydroxy-3-methylbutanoate => 3-Methyl-2-oxobutanoic acid. (R)-2,3-Dihydroxy-3-methylbutanoate <=> 3-Methyl-2-oxobutanoic acid + H2O (R04441, EC 4.2.1.9). Catalysed by dihydroxy-acid dehydratase: Moror_6841, Moror_11846.
(5) 3-Methyl-2-oxobutanoic acid => L-Valine. L-Valine + 2-Oxoglutarate <=> 3-Methyl-2-oxobutanoic acid + L-Glutamate (R01214, EC 2.6.1.42). Catalysed by branched-chain amino acid aminotransferase: Moror_162, Moror_4225.
(6) New starting compound: 2-Oxobutanoate => (S)-2-Aceto-2-hydroxybutanoate. Pyruvate + 2-Oxobutanoate <=> (S)-2-Aceto-2-hydroxybutanoate + CO2 (R08648, EC 2.2.1.6). Catalysed by acetolactate synthase I/II/III large subunit: Moror_5195; acetolactate synthase I/III small subunit: Moror_9027.
(7) (S)-2-Aceto-2-hydroxybutanoate <=> (R)-3-Hydroxy-3-methyl-2-oxopentanoate (R05069, EC 1.1.1.86). Catalysed by ketol-acid reductoisomerase: Moror_4591, Moror_13644.
(8) (R)-3-Hydroxy-3-methyl-2-oxopentanoate <=> (R)-2,3-Dihydroxy-3-methylpentanoate. (R)-2,3-Dihydroxy-3-methylpentanoate + NADP+ <=> (R)-3-Hydroxy-3-methyl-2-oxopentanoate + NADPH + H+ (R05068, EC 1.1.1.86). Catalysed by ketol-acid reductoisomerase: Moror_4591, Moror_13644.
(9) (R)-2,3-Dihydroxy-3-methylpentanoate => (S)-3-Methyl-2-oxopentanoic acid. (R)-2,3-Dihydroxy-3-methylpentanoate <=> (S)-3-Methyl-2-oxopentanoic acid + H2O (R05070, EC 4.2.1.9). Catalysed by dihydroxy-acid dehydratase: Moror_6841, Moror_11846.
(10) (S)-3-Methyl-2-oxopentanoic acid => L-Isoleucine. L-Isoleucine + 2-Oxoglutarate <=> (S)-3-Methyl-2-oxopentanoic acid + L-Glutamate (R02199, EC 2.6.1.42). Catalysed by branched-chain amino acid aminotransferase: Moror_162, Moror_4225.

## Leucine biosynthesis, 2-oxoisovalerate => 2-oxoisocaproate (module M00432, complete in this genome)
(1) 3-Methyl-2-oxobutanoic acid + Acetyl-CoA => alpha-Isopropylmalate. alpha-Isopropylmalate + CoA <=> Acetyl-CoA + 3-Methyl-2-oxobutanoic acid + H2O (R01213, EC 2.3.3.13). Catalysed by 2-isopropylmalate synthase: Moror_3575, Moror_2521, Moror_725.
(2) alpha-Isopropylmalate <=> (2R,3S)-3-Isopropylmalate. alpha-Isopropylmalate <=> 2-Isopropylmaleate + H2O (R03968, EC 4.2.1.33). Catalysed by 3-isopropylmalate dehydratase: Moror_17609. Then: (2R,3S)-3-Isopropylmalate <=> 2-Isopropylmaleate + H2O (R04001, EC 4.2.1.33). Catalysed by 3-isopropylmalate dehydratase: Moror_17609.
(3) (2R,3S)-3-Isopropylmalate => 4-Methyl-2-oxopentanoate. (2R,3S)-3-Isopropylmalate + NAD+ <=> (2S)-2-Isopropyl-3-oxosuccinate + NADH + H+ (R04426, EC 1.1.1.85). Catalysed by 3-isopropylmalate dehydrogenase: Moror_13918. Then: 4-Methyl-2-oxopentanoate + CO2 <=> (2S)-2-Isopropyl-3-oxosuccinate (R01652). Non-enzymatic.

## Further reactions
  L-Threonine => 2-Oxobutanoate. L-Threonine <=> 2-Oxobutanoate + Ammonia (R00996, EC 4.3.1.19). Catalysed by threonine dehydratase: Moror_6306, Moror_6187; L-serine/L-threonine ammonia-lyase: Moror_10353, Moror_10360.
  D-erythro-3-Methylmalate => 2-Oxobutanoate. 2-Oxobutanoate + CO2 + NADH + H+ <=> D-erythro-3-Methylmalate + NAD+ (R00994, EC 1.1.1.85). Catalysed by 3-isopropylmalate dehydrogenase: Moror_13918.
  L-Leucine <=> 4-Methyl-2-oxopentanoate. L-Leucine + 2-Oxoglutarate <=> 4-Methyl-2-oxopentanoate + L-Glutamate (R01090, EC 2.6.1.42). Catalysed by branched-chain amino acid aminotransferase: Moror_162, Moror_4225.

## Modules complete in this genome
  Valine/isoleucine biosynthesis, pyruvate => valine / 2-oxobutanoate => isoleucine (M00019)
  Isoleucine biosynthesis, threonine => 2-oxobutanoate => isoleucine (M00570)
  Leucine biosynthesis, 2-oxoisovalerate => 2-oxoisocaproate (M00432)
